Organism: Carpinus fangiana
Source: MapMan bin assignment (PLAZA 5.0)

Genes assigned to this bin (2):
- Cfa017979
- Cfa027161

MapMan bin: RNA processing > RNA modification > tRNA methylation > tRNA cytidine-methyltransferase (TRM140)
Identifier: 16.5.7.13
Parent bin: RNA processing > RNA modification > tRNA methylation
